Pathway: Ribosome - Calothrix sp. NIES-2098
KEGG pathway caln03010
Organism: Calothrix sp. NIES-2098 (Prokaryotes > Bacteria > Cyanobacteriota > Calothrix)
Derived from the reference map by orthology, which does not show that the pathway is active here.
Class: Genetic Information Processing > Translation

Genes
* NIES2098_58810: RNA-binding S1 domain-containing protein [K02945]
* NIES2098_01270: 30S ribosomal protein S1 [K02945]
* NIES2098_39480: 30S ribosomal protein S2 [K02967]
* NIES2098_04090: 30S ribosomal protein S3 [K02982]
* rpsD (NIES2098_48010): 30S ribosomal protein S4 [K02986]
* rpsE (NIES2098_04190): 30S ribosomal protein S5 [K02988]
* rpsF (NIES2098_39570): 30S ribosomal protein S6 [K02990]
* NIES2098_46470: ribosomal protein S7 [K02992]
* NIES2098_04160: 30S ribosomal protein S8 [K02994]
* rpsI (NIES2098_04300): 30S ribosomal protein S9 [K02996]
* NIES2098_46440: 30S ribosomal protein S10 [K02946]
* NIES2098_04250: 30S ribosomal protein S11 [K02948]
* NIES2098_46480: ribosomal protein S12/S23 [K02950]
* rpsM (NIES2098_04240): 30S ribosomal protein S13 [K02952]
* rps14 (NIES2098_53150): 30S ribosomal protein S14 [K02954]
* rpsO (NIES2098_19060): 30S ribosomal protein S15 [K02956]
* NIES2098_43630: ribosomal protein S16 [K02959]
* NIES2098_04120: 30S ribosomal protein S17 [K02961]
* NIES2098_10270: 30S ribosomal protein S18 [K02963]
* rpsS (NIES2098_04070): 30S ribosomal protein S19 [K02965]
* NIES2098_03140: ribosomal protein S20 [K02968]
* rps21 (NIES2098_43610): 30S ribosomal protein S21 [K02970]
* NIES2098_57470: 30S ribosomal protein S21 [K02970]
* NIES2098_58170: 30S ribosomal protein S21 [K02970]
* NIES2098_72340: 30S ribosomal protein S21 [K02970]
* NIES2098_10110: ribosomal protein S21 [K02970]
* rplA (NIES2098_22700): 50S ribosomal protein L1 [K02863]
* rplB (NIES2098_04060): 50S ribosomal protein L2 [K02886]
* NIES2098_04030: ribosomal protein L3 [K02906]
* NIES2098_04040: ribosomal protein L4/L1e [K02926]
* NIES2098_04150: 50S ribosomal protein L5 [K02931]
* rplF (NIES2098_04170): 50S ribosomal protein L6 [K02933]
* NIES2098_22720: 50S ribosomal protein L7/L12 [K02935]
* rpl12 (NIES2098_11210): 50S ribosomal protein L12 [K02935]
* rplI (NIES2098_04930): 50S ribosomal protein L9 [K02939]
* rplJ (NIES2098_22710): 50S ribosomal protein L10 [K02864]
* rplK (NIES2098_22690): 50S ribosomal protein L11 [K02867]
* rplM (NIES2098_04290): 50S ribosomal protein L13 [K02871]
* NIES2098_04130: 50S ribosomal protein L14 [K02874]
* NIES2098_04200: ribosomal protein L15 [K02876]
* rplP (NIES2098_04100): 50S ribosomal protein L16 [K02878]
* NIES2098_04270: 50S ribosomal protein L17 [K02879]
* rplR (NIES2098_04180): 50S ribosomal protein L18 [K02881]
* rplS (NIES2098_22650): 50S ribosomal protein L19 [K02884]
* NIES2098_49960: ribosomal protein L20 [K02887]
* rpl21 (NIES2098_52760): 50S ribosomal protein L21 [K02888]
* NIES2098_04080: 50S ribosomal protein L22 [K02890]
* NIES2098_04050: ribosomal protein L25/L23 [K02892]
* NIES2098_04140: ribosomal protein L24 [K02895]
* NIES2098_57810: ribosomal protein L25-like protein [K02897]
* NIES2098_52750: ribosomal protein L27 [K02899]
* rpmB (NIES2098_60040): 50S ribosomal protein L28 [K02902]
* NIES2098_04110: 50S ribosomal protein L29 [K02904]
* rpmE (NIES2098_04310): 50S ribosomal protein L31 [K02909]
* rpmF (NIES2098_58630): 50S ribosomal protein L32 [K02911]
* rpmH (NIES2098_62040): 50S ribosomal protein L34 [K02914]
* rpmI (NIES2098_49950): 50S ribosomal protein L35 [K02916]
